MapMan bin: RNA processing > mRNA silencing > miRNA pathway > miRNA degradation > unmethylated miRNA exoribonuclease (ATRM2)
Species: Glycine max
Database: MapMan bin assignment (MapMan store resource 533)
Identifier: 16.5.2.3.5
Parent bin: RNA processing > mRNA silencing > miRNA pathway > miRNA degradation

Genes assigned to this bin (2):
- LOC100788595 (uncharacterized LOC100788595)
- LOC100797818 (uncharacterized LOC100797818)
